Organism: Seonamhaeicola algicola. Proteins placed by automatic annotation (unreviewed entries).

Sub-pathway: (S)-dihydroorotate from bicarbonate
Step 1 of 3: carbamoyl-phosphate synthase (glutamine-hydrolyzing) (EC 6.3.5.5); glutaminase (EC 3.5.1.2). Genes: carA (FUA26_10245, A0A5C7AQ92)
  hydrogencarbonate + L-glutamine + 2 ATP + H2O = carbamoyl phosphate + L-glutamate + 2 ADP + phosphate + 2 H(+) [RHEA:18633]
  L-glutamine + H2O = L-glutamate + NH4(+) [RHEA:15889]
Step 2 of 3: aspartate carbamoyltransferase (EC 2.1.3.2). Genes: pyrB (FUA26_01600, A0A5C7B481)
  carbamoyl phosphate + L-aspartate = N-carbamoyl-L-aspartate + phosphate + H(+) [RHEA:20013]

Sub-pathway: orotate from (S)-dihydroorotate (quinone route)
Step 1 of 1: dihydroorotate dehydrogenase (quinone) (EC 1.3.5.2). Genes: pyrD (FUA26_07985, A0A5C7B2B7)
  (S)-dihydroorotate + a quinone = orotate + a quinol [RHEA:30187]

Sub-pathway: UMP from orotate
Step 1 of 2: orotate phosphoribosyltransferase (EC 2.4.2.10). Genes: pyrE (FUA26_12915, A0A5C7AE33)
  orotidine 5'-phosphate + diphosphate = orotate + 5-phospho-alpha-D-ribose 1-diphosphate [RHEA:10380]
Step 2 of 2: orotidine-5'-phosphate decarboxylase (EC 4.1.1.23). Genes: pyrF (FUA26_11960, A0A5C7AR42)
  orotidine 5'-phosphate + H(+) = UMP + CO2 [RHEA:11596]

Pathway: UMP biosynthesis via de novo pathway (pyrimidine metabolism) in Seonamhaeicola algicola.
